L-serine degradation in Roseitalea porphyridii
Subsystem of Roseitalea-porphyridii (paromita98/RECONSTRUCTION-OF-GENOME-SCALE-METABOLIC-MODEL), a genome-scale metabolic model of Roseitalea porphyridii. It holds 3 reactions.

- L-Serine => Pyruvate + NH3 in the cytosol. L-serine ammonia-lyase (EC 4.3.1.17, 4.2.1.13), no gene assigned.
- L-Serine <=> H2O + Dehydroalanine in the cytosol. L-Serine hydro-lyase (deaminating) (EC 4.3.1.17, 4.2.1.13), no gene assigned.
- H2O + Dehydroalanine => Pyruvate + NH3 in the cytosol. 2-Aminoacrylate aminohydrolase (EC 4.3.1.17, 4.2.1.13), no gene assigned.